Organism: Melaminivora alkalimesophila. Proteins placed by automatic annotation (unreviewed entries).

Member: anhydro-N-acetylmuramic acid kinase (EC 2.7.1.170). Genes: anmK (DFR36_10952, A0A317R8D2)
  1,6-anhydro-N-acetyl-beta-muramate + ATP + H2O = N-acetyl-D-muramate 6-phosphate + ADP + H(+) [RHEA:24952]
Member: UDP-N-acetylmuramate L-alanyl-gamma-D-glutamyl-meso-2,6-diaminoheptanedioate ligase (EC 6.3.2.45). Genes: mpl (DFR36_102298, A0A317RE89)
  UDP-N-acetyl-alpha-D-muramate + L-alanyl-gamma-D-glutamyl-meso-2,6-diaminopimelate + ATP = UDP-N-acetyl-alpha-D-muramoyl-L-alanyl-gamma-D-glutamyl-meso-2,6-diaminopimelate + ADP + phosphate + H(+) [RHEA:29563]
Other members. Genes: nagZ (DFR36_105180, A0A317RAH7)

Pathway: peptidoglycan recycling (cell wall biogenesis) in Melaminivora alkalimesophila.
